L-methionine biosynthesis via salvage pathway in Neogobius melanostomus

Class: Amino-acid biosynthesis. Proteins placed by automatic annotation (unreviewed entries).

Sub-pathway: S-methyl-5-thio-alpha-D-ribose 1-phosphate from S-methyl-5'-thioadenosine (phosphorylase route)
Step 1 of 1: S-methyl-5'-thioadenosine phosphorylase (EC 2.4.2.28). Genes: MTAP (A0A8C6T854)
  S-methyl-5'-thioadenosine + phosphate = 5-(methylsulfanyl)-alpha-D-ribose 1-phosphate + adenine [RHEA:11852]

Sub-pathway: L-methionine from S-methyl-5-thio-alpha-D-ribose 1-phosphate
Step 1 of 6: S-methyl-5-thioribose-1-phosphate isomerase (EC 5.3.1.23). Genes: MRI1 (A0A8C6TXS1)
  5-(methylsulfanyl)-alpha-D-ribose 1-phosphate = 5-(methylsulfanyl)-D-ribulose 1-phosphate [RHEA:19989]
Step 2 of 6: methylthioribulose 1-phosphate dehydratase (EC 4.2.1.109). Genes: APIP (A0A8C6TB85)
  5-(methylsulfanyl)-D-ribulose 1-phosphate = 5-methylsulfanyl-2,3-dioxopentyl phosphate + H2O [RHEA:15549]
Step 3 of 6: acireductone synthase (EC 3.1.3.77). Genes: ENOPH1 (A0A8C6T4A9)
  5-methylsulfanyl-2,3-dioxopentyl phosphate + H2O = 1,2-dihydroxy-5-(methylsulfanyl)pent-1-en-3-one + phosphate [RHEA:21700]
Step 5 of 6: acireductone dioxygenase (Fe(2+)-requiring) (EC 1.13.11.54); acireductone dioxygenase (Ni(2+)-requiring) (EC 1.13.11.53). Genes: ADI1 (A0A8C6UYY1)
  1,2-dihydroxy-5-(methylsulfanyl)pent-1-en-3-one + O2 = 4-methylsulfanyl-2-oxobutanoate + formate + 2 H(+) [RHEA:24504]
  1,2-dihydroxy-5-(methylsulfanyl)pent-1-en-3-one + O2 = 3-(methylsulfanyl)propanoate + CO + formate + 2 H(+) [RHEA:14161]
